Organism: Microbacterium oryzae. Proteins placed by automatic annotation (unreviewed entries).

Sub-pathway: L-threonine from L-aspartate
Step 1 of 5: aspartate kinase (EC 2.7.2.4). Genes: D7D94_13970 (A0A6I6E864)
  L-aspartate + ATP = 4-phospho-L-aspartate + ADP [RHEA:23776]
Step 2 of 5: aspartate-semialdehyde dehydrogenase (EC 1.2.1.11). Genes: asd (D7D94_13975, A0A6I6EAM3)
  L-aspartate 4-semialdehyde + phosphate + NADP(+) = 4-phospho-L-aspartate + NADPH + H(+) [RHEA:24284]
Step 3 of 5: homoserine dehydrogenase (EC 1.1.1.3). Genes: D7D94_06675 (A0A6I6E3P4)
  L-homoserine + NAD(+) = L-aspartate 4-semialdehyde + NADH + H(+) [RHEA:15757]
  L-homoserine + NADP(+) = L-aspartate 4-semialdehyde + NADPH + H(+) [RHEA:15761]
Step 4 of 5: homoserine kinase (EC 2.7.1.39). Genes: thrB (D7D94_06665, A0A6I6DR01)
  L-homoserine + ATP = O-phospho-L-homoserine + ADP + H(+) [RHEA:13985]
Step 5 of 5: threonine synthase (EC 4.2.3.1). Genes: D7D94_06670 (A0A6I6DTH3)
  O-phospho-L-homoserine + H2O = L-threonine + phosphate [RHEA:10840]

Pathway: L-threonine biosynthesis (amino-acid biosynthesis) in Microbacterium oryzae.
